Cofactor and Prosthetic Group Biosynthesis in Deinococcus puniceus DY1
Subsystem of EMBL GEMs Deinococcus puniceus DY1, a genome-scale metabolic model of Deinococcus puniceus DY1. It holds 98 reactions and 75 genes.
The model file names no subsystems; reactions are grouped by the subsystem or pathway that their identifiers have in BiGG, VMH, KEGG or MetaCyc, so a group may be only a fragment of its pathway.

- 5'-Deoxyadenosine + H2O -> 5'-deoxyribose + Adenine in the cytosol. 5'-deoxyadenosine nuclosidase, encoded by WP_064015158.1.
- 4-amino-4-deoxychorismate -> 4-Aminobenzoate + H+ + Pyruvate in the cytosol. 4-aminobenzoate synthase (EC 4.1.3.38), encoded by WP_064013894.1.
- 4-Aminobenzoate + 6-hydroxymethyl-dihydropterin pyrophosphate -> Dihydropteroate + Diphosphate in the cytosol. Dihydropteroate synthase (EC 2.5.1.15), encoded by WP_064015796.1.
- ATP + Dihydropteroate + L-Glutamate -> ADP + 7,8-Dihydrofolate + H+ + Phosphate in the cytosol. Dihydrofolate synthase (EC 6.3.2.17), encoded by WP_064016059.1.
- 7,8-Dihydrofolate + H+ + NADPH <-> NADP+ + 5,6,7,8-Tetrahydrofolate in the cytosol. Dihydrofolate reductase (EC 1.5.1.3), no gene assigned.
- Glyceraldehyde 3-phosphate + H+ + Pyruvate -> CO2 + 1-deoxy-D-xylulose 5-phosphate in the cytosol. 1-deoxy-D-xylulose 5-phosphate synthase (EC 2.2.1.7), encoded by WP_082869701.1.
- 1-deoxy-D-xylulose 5-phosphate + H+ + NADPH -> 2-C-methyl-D-erythritol 4-phosphate + NADP+ in the cytosol. 1-deoxy-D-xylulose reductoisomerase (EC 1.1.1.267), encoded by WP_064014311.1.
- 2-C-methyl-D-erythritol 4-phosphate + CTP + H+ -> 4-(cytidine 5'-diphospho)-2-C-methyl-D-erythritol + Diphosphate in the cytosol. 2-C-methyl-D-erythritol 4-phosphate cytidylyltransferase (EC 2.7.7.60), encoded by WP_064013641.1.
- 4-(cytidine 5'-diphospho)-2-C-methyl-D-erythritol + ATP -> 2-phospho-4-(cytidine 5'-diphospho)-2-C-methyl-D-erythritol + ADP + H+ in the cytosol. 4-(cytidine 5'-diphospho)-2-C-methyl-D-erythritol kinase (EC 2.7.1.148), encoded by WP_064015708.1.
- 2-phospho-4-(cytidine 5'-diphospho)-2-C-methyl-D-erythritol -> 2-C-methyl-D-erythritol 2,4-cyclodiphosphate + CMP in the cytosol. 2-C-methyl-D-erythritol 2,4-cyclodiphosphate synthase (EC 4.6.1.12), no gene assigned.
- 2-C-methyl-D-erythritol 2,4-cyclodiphosphate + NADH -> 1-hydroxy-2-methyl-2-(E)-butenyl 4-diphosphate + H2O + NAD+ in the cytosol. 2C-methyl-D-erythritol 2,4 cyclodiphosphate dehydratase, encoded by WP_064014235.1.
- H+ + 1-hydroxy-2-methyl-2-(E)-butenyl 4-diphosphate + NADH -> Dimethylallyl diphosphate + H2O + NAD+ in the cytosol. 1-hydroxy-2-methyl-2-(E)-butenyl 4-diphosphate reductase (dmpp) (EC 1.17.1.2), encoded by WP_064014896.1 or WP_064015215.1.
- Dimethylallyl diphosphate + Isopentenyl diphosphate -> Geranyl diphosphate + Diphosphate in the cytosol. Dimethylallyltranstransferase (EC 2.5.1.1), encoded by WP_064014442.1.
- Geranyl diphosphate + Isopentenyl diphosphate -> Farnesyl diphosphate + Diphosphate in the cytosol. Geranyltranstransferase (EC 2.5.1.10), encoded by WP_064013744.1 or WP_064014442.1 or WP_082869745.1.
- Farnesyl diphosphate + H2O + Protoheme -> Heme O + Diphosphate in the cytosol. Heme O synthase (EC 2.5.1.-), encoded by WP_064013880.1.
- Farnesyl diphosphate + 5 Isopentenyl diphosphate -> All-trans-Octaprenyl diphosphate + 5 Diphosphate in the cytosol. Octaprenyl pyrophosphate synthase (EC 2.5.1.90), encoded by WP_064015414.1.
- 1,4-Dihydroxy-2-naphthoate + H+ + All-trans-Octaprenyl diphosphate -> 2-Demethylmenaquinol 8 + CO2 + Diphosphate in the cytosol. 1,4-dihydroxy-2-naphthoate octaprenyltransferase (EC 2.5.1.74), no gene assigned.
- Farnesyl diphosphate + 8 Isopentenyl diphosphate -> 8 Diphosphate + Undecaprenyl diphosphate in the cytosol. Undecaprenyl diphosphate synthase (EC 2.5.1, 2.5.1.31, 2.5.1.), encoded by WP_064013744.1.
- Isopentenyl diphosphate <-> Dimethylallyl diphosphate in the cytosol. Isopentenyl-diphosphate D-isomerase (EC 5.3.3.2), encoded by WP_064015117.1 or WP_082869712.1.
- H+ + 1-hydroxy-2-methyl-2-(E)-butenyl 4-diphosphate + NADH -> H2O + Isopentenyl diphosphate + NAD+ in the cytosol. 1-hydroxy-2-methyl-2-(E)-butenyl 4-diphosphate reductase (ipdp) (EC 1.17.1.2), encoded by WP_064014896.1 or WP_064015215.1.
- 1-deoxy-D-xylulose 5-phosphate + NAD+ + O-Phospho-4-hydroxy-L-threonine -> CO2 + H+ + 2 H2O + NADH + Pyridoxine 5'-phosphate + Phosphate in the cytosol. Pyridoxine 5'-phosphate synthase, no gene assigned.
- O2 + Pyridoxine 5'-phosphate -> Hydrogen peroxide + Pyridoxal 5'-phosphate in the cytosol. Pyridoxine 5'-phosphate oxidase (EC 1.4.3.5), encoded by WP_064015575.1.
- D-Alanine + Pyridoxal 5'-phosphate -> Pyridoxamine 5'-phosphate + Pyruvate in the cytosol. D-alanine transaminase, encoded by WP_064016013.1.
- H2O + Pyridoxamine 5'-phosphate -> Phosphate + Pyridoxamine in the cytosol. Hypothetical enyme (EC 3.1.3.74), no gene assigned.
- ATP + Pyridoxamine -> ADP + H+ + Pyridoxamine 5'-phosphate in the cytosol. Pyridoxamine kinase (EC 2.7.1.35), encoded by WP_064013547.1.
- H2O + O2 + Pyridoxamine 5'-phosphate -> Hydrogen peroxide + Ammonium + Pyridoxal 5'-phosphate in the cytosol. Pyridoxamine 5'-phosphate oxidase (EC 1.4.3.5), encoded by WP_064015575.1.
- L-Alanine + Pyridoxal 5'-phosphate -> Pyridoxamine 5'-phosphate + Pyruvate in the cytosol. Alanine transaminase, encoded by WP_064016013.1.
- H2O + Pyridoxal 5'-phosphate -> Phosphate + Pyridoxal in the cytosol. Pyridoxal 5-phosphate phosphatase (EC 3.1.3.74), encoded by WP_064013547.1 or WP_064013972.1 or WP_064015313.1.
- ATP + Pyridoxal -> ADP + H+ + Pyridoxal 5'-phosphate in the cytosol. Pyridoxal kinase (EC 2.7.1.35), encoded by WP_064013547.1.
- H2O + Pyridoxine 5'-phosphate -> Phosphate + Pyridoxine in the cytosol. Pyridoxine 5-phosphate phosphatase (EC 3.1.3.74), encoded by WP_064013547.1.
- ATP + Pyridoxine -> ADP + H+ + Pyridoxine 5'-phosphate in the cytosol. Pyridoxine kinase (EC 2.7.1.35), encoded by WP_064013547.1.
- ATP + L-Cysteine + 1-deoxy-D-xylulose 5-phosphate + L-Tyrosine -> 4-Methyl-5-(2-phosphoethyl)-thiazole + L-Alanine + AMP + CO2 + H+ + H2O + Diphosphate + 4-Hydroxy-benzyl alcohol in the cytosol. Thiazole phosphate synthesis, no gene assigned.
- 2-Methyl-4-amino-5-hydroxymethylpyrimidine diphosphate + 4-Methyl-5-(2-phosphoethyl)-thiazole + H+ -> Diphosphate + Thiamin monophosphate in the cytosol. Thiamine-phosphate diphosphorylase (EC 2.5.1.3), no gene assigned.
- ATP + Thiamin monophosphate -> ADP + Thiamine diphosphate in the cytosol. Thiamine-phosphate kinase (EC 2.7.4.16), no gene assigned.
- H2O + Thiamine diphosphate -> H+ + Phosphate + Thiamin monophosphate in the cytosol. Thiamin pyrophosphatase (EC 3.6.1.15), encoded by WP_064015326.1 or WP_064015479.1.
- L-Aspartate + H+ -> Beta-Alanine + CO2 in the cytosol. Aspartate 1-decarboxylase (EC 4.1.1.15), no gene assigned.
- Beta-Alanine + ATP + (R)-Pantoate -> AMP + H+ + (R)-Pantothenate + Diphosphate in the cytosol. Pantothenate synthase (EC 6.3.2.1), encoded by WP_064014613.1.
- ATP + (R)-Pantothenate -> D-4'-Phosphopantothenate + ADP + H+ in the cytosol. Pantothenate kinase (EC 2.7.1.33), encoded by WP_064013962.1 or WP_064015407.1.
- D-4'-Phosphopantothenate + CTP + L-Cysteine -> N-((R)-4-Phosphopantothenoyl)-L-cysteine + CMP + H+ + Diphosphate in the cytosol. Phosphopantothenate-cysteine ligase (EC 6.3.2.5), encoded by WP_082869588.1.
- N-((R)-4-Phosphopantothenoyl)-L-cysteine + H+ -> CO2 + Pantetheine 4'-phosphate in the cytosol. Phosphopantothenoylcysteine decarboxylase (EC 4.1.1.36), encoded by WP_082869588.1.
- ATP + H+ + Pantetheine 4'-phosphate -> Dephospho-CoA + Diphosphate in the cytosol. Pantetheine-phosphate adenylyltransferase (EC 2.7.7.3), encoded by WP_064015276.1.
- ATP + Dephospho-CoA -> ADP + CoA + H+ in the cytosol. Dephospho-CoA kinase (EC 2.7.1.24), encoded by WP_064013630.1 or WP_064015983.1.
- GTP + H2O -> Cyclic pyranopterin monophosphate + Diphosphate in the cytosol. Cyclic pyranopterin monophosphate synthase (EC 4.1.99.18), encoded by WP_064015383.1 and WP_064015667.1.
- Cyclic pyranopterin monophosphate + Cu2+ + 2 MoaD Protein with thiocarboxylate -> 5 H+ + 2 MoaD Protein with carboxylate + Molybdopterin in the cytosol. Molybdopterin synthase, no gene assigned.
- ATP + H+ + MoaD Protein with carboxylate -> MoaD Protein with bound AMP + Diphosphate in the cytosol. Molybdopterin synthase sulfurylase, no gene assigned.
- IscS with bound sulfur + MoaD Protein with bound AMP + NADH -> AMP + IscS sulfur acceptor protein + MoaD Protein with thiocarboxylate + NAD+ in the cytosol. MoaD sulfuration (nadh, assumed), no gene assigned.
- L-Cysteine + IscS sulfur acceptor protein -> L-Alanine + IscS with bound sulfur in the cytosol. ISC Cysteine desulfuration, encoded by WP_064015483.1.
- ATP + H+ + Molybdopterin -> Adenylated molybdopterin + Diphosphate in the cytosol. Molybdopterin adenylyltransferase (EC 2.7.7.75), encoded by WP_082869825.1.
- Molybdenum cofactor + Adenylated molybdopterin -> AMP + Bis-molybdenum cofactor + Cu2+ in the cytosol. Bis-molybdenum cofactor synthase, encoded by WP_064015211.1.
- Bis-molybdenum cofactor + GTP + H+ -> Bis-molybdopterin mono-guanine dinucleotide + Diphosphate in the cytosol. Bis-molybdopterin guanine dinucleotide synthase (single GDP), encoded by WP_064015691.1.
- Bis-molybdopterin mono-guanine dinucleotide + GTP + H+ -> Bis-molybdopterin guanine dinucleotide + Diphosphate in the cytosol. Bis-molybdopterin guanine dinucleotide synthase, encoded by WP_064015691.1.
- 2 H+ + Molybdate + Adenylated molybdopterin -> AMP + Cu2+ + H2O + Molybdenum cofactor in the cytosol. Molybdenum cofactor synthase, encoded by WP_064015211.1.
- D-Erythrose 4-phosphate + H2O + NAD+ <-> 4-Phospho-D-erythronate + 2 H+ + NADH in the cytosol. Erythrose 4-phosphate dehydrogenase (EC 1.2.1.72), encoded by WP_064014643.1.
- 4-Phospho-D-erythronate + NAD+ <-> H+ + NADH + 2-Oxo-3-hydroxy-4-phosphobutanoate in the cytosol. Erythronate 4-phosphate (4per) dehydrogenase (EC 1.1.1.290), encoded by WP_064014024.1.
- L-Glutamate + 2-Oxo-3-hydroxy-4-phosphobutanoate <-> 2-Oxoglutarate + O-Phospho-4-hydroxy-L-threonine in the cytosol. O-Phospho-4-hydroxy-L-threonine:2-oxoglutarate aminotransferase (EC 2.6.1.52), no gene assigned.
- FAD + H+ + NADH -> FADH2 + NAD+ in the cytosol. FAD reductase (EC 1.5.1.45), encoded by WP_064015638.1.
- ATP + GDP -> AMP + H+ + Guanosine 3',5'-bis(diphosphate) in the cytosol. GDP diphosphokinase (EC 2.7.6.5), encoded by WP_064014422.1.
- H2O + Guanosine 3',5'-bis(diphosphate) -> GDP + Diphosphate in the cytosol. Guanosine-3',5'-bis(diphosphate) 3'-diphosphatase (EC 3.1.7.2), encoded by WP_064014932.1.
- Oxidized glutathione + H+ + NADPH <-> 2 Reduced glutathione + NADP+ in the cytosol. Glutathione oxidoreductase (EC 1.8.1.7), no gene assigned.
- GTP + H2O -> 2-Amino-4-hydroxy-6-(erythro-1,2,3-trihydroxypropyl)dihydropteridine triphosphate + Formate + H+ in the cytosol. GTP cyclohydrolase I (EC 3.5.4.16), encoded by WP_064016027.1.
- 2-Amino-4-hydroxy-6-(erythro-1,2,3-trihydroxypropyl)dihydropteridine triphosphate + H2O -> Dihydroneopterin monophosphate + H+ + Diphosphate in the cytosol. Dihydroneopterin triphosphate pyrophosphatase (EC 3.6.1.67), encoded by WP_064013664.1 or WP_064014267.1 or WP_064014927.1 or WP_082869705.1.
- Dihydroneopterin monophosphate + H2O -> Dihydroneopterin + Phosphate in the cytosol. Dihydroneopterin monophosphate dephosphorylase (EC 3.6.1.-), encoded by WP_064013741.1 or WP_082869705.1.
- Dihydroneopterin <-> 6-hydroxymethyl dihydropterin + Glycolaldehyde in the cytosol. Dihydroneopterin aldolase reversible (EC 4.1.2.25), no gene assigned.
- 6-hydroxymethyl dihydropterin + ATP -> 6-hydroxymethyl-dihydropterin pyrophosphate + AMP + H+ in the cytosol. 6-hydroxymethyl-dihydropterin pyrophosphokinase (EC 2.7.6.3), encoded by WP_064013868.1.
- ATP + GTP -> AMP + Guanosine 3'-diphosphate 5'-triphosphate + H+ in the cytosol. GTP diphosphokinase (EC 2.7.6.5), encoded by WP_064014422.1 or WP_064015009.1.
- Guanosine 3'-diphosphate 5'-triphosphate + H2O -> GTP + Diphosphate in the cytosol. Guanosine 3'-diphosphate 5'-triphosphate 3'-diphosphatase (EC 3.1.7.2), encoded by WP_064014932.1.
- 4-Amino-5-hydroxymethyl-2-methylpyrimidine + ATP -> 4-Amino-2-methyl-5-phosphomethylpyrimidine + ADP + H+ in the cytosol. Hydroxymethylpyrimidine kinase (ATP) (EC 2.7.1.49), encoded by WP_064013547.1.
- 4-Amino-2-methyl-5-phosphomethylpyrimidine + ATP -> 2-Methyl-4-amino-5-hydroxymethylpyrimidine diphosphate + ADP in the cytosol. Phosphomethylpyrimidine kinase (EC 2.7.4.7), no gene assigned.
- 2-Methyl-4-amino-5-hydroxymethylpyrimidine diphosphate + H2O -> 4-Amino-2-methyl-5-phosphomethylpyrimidine + H+ + Phosphate in the cytosol. 2-Methyl-4-amino-5-hydroxymethylpyrimidine diphosphatase, encoded by WP_064013972.1 or WP_064015313.1 or WP_064015326.1 or WP_064015479.1.
- Chorismate <-> Isochorismate in the cytosol. Isochorismate synthase (EC 5.4.4.2), no gene assigned.
- 3-Methyl-2-oxobutanoate + H2O + 5,10-Methylenetetrahydrofolate -> 2-Dehydropantoate + 5,6,7,8-Tetrahydrofolate in the cytosol. 3-methyl-2-oxobutanoate hydroxymethyltransferase (EC 2.1.2.11), encoded by WP_064013886.1.
- 2-Dehydropantoate + H+ + NADPH -> NADP+ + (R)-Pantoate in the cytosol. 2-dehydropantoate 2-reductase (EC 1.1.1.169), encoded by WP_064014255.1.
- H2O + NAD+ -> AMP + 2 H+ + NMN in the cytosol. NAD diphosphatase (EC 3.6.1.9), encoded by WP_064014227.1.
- ATP + H+ + NMN -> NAD+ + Diphosphate in the cytosol. Nicotinamide-nucleotide adenylyltransferase (EC 2.7.7.18), encoded by WP_064015280.1 or WP_064016007.1.
- H2O + NAD+ -> ADPribose + H+ + Nicotinamide in the cytosol. NAD nucleosidase (EC 3.5.1.-), no gene assigned.
- ATP + Deamino-NAD+ + Ammonium -> AMP + H+ + NAD+ + Diphosphate in the cytosol. NAD synthase (nh3) (EC 6.3.1.5), encoded by WP_064014474.1.
- ATP + H2O + Nicotinate + 5-Phospho-alpha-D-ribose 1-diphosphate -> ADP + Nicotinate D-ribonucleotide + Phosphate + Diphosphate in the cytosol. Nicotinic acid mononucleotide pyrophosphorylase (EC 6.3.4.21), encoded by WP_064014476.1.
- ATP + Riboflavin -> ADP + FMN + H+ in the cytosol. Riboflavin kinase (EC 2.7.1.26), encoded by WP_064014471.1 or WP_064015320.1.
- ATP + FMN + H+ -> FAD + Diphosphate in the cytosol. FMN adenylyltransferase (EC 2.7.7.2), encoded by WP_064015320.1.
- FMN + H+ + NADH -> Reduced FMN + NAD+ in the cytosol. FMN reductase (EC 1.5.1.42), encoded by WP_064014190.1 or WP_064015695.1.
- FMN + H+ + NADPH -> Reduced FMN + NADP+ in the cytosol. FMN reductase (EC 1.5.1.39), encoded by WP_064015695.1.
- ATP + N Ribosylnicotinamide C11H15N2O5 -> ADP + H+ + NMN in the cytosol. Ribosylnicotinamide kinase (EC 2.7.1.22), encoded by WP_064016007.1.
- 2-Succinyl-6-hydroxy-2,4-cyclohexadiene-1-carboxylate -> H2O + O-Succinylbenzoate in the cytosol. O-succinylbenzoate-CoA synthase (EC 4.2.1.113), encoded by WP_064015556.1.
- ATP + CoA + O-Succinylbenzoate -> AMP + Diphosphate + O-Succinylbenzoyl-CoA in the cytosol. O-succinylbenzoate-CoA ligase (EC 6.2.1.26), encoded by WP_064014913.1.
- ATP + Thiamin -> ADP + H+ + Thiamin monophosphate in the cytosol. Thiamine kinase (EC 2.7.1.89), no gene assigned.
- Coproporphyrinogen III + 2 H+ + O2 -> 2 CO2 + 2 H2O + Protoporphyrinogen IX in the cytosol. Coproporphyrinogen oxidase (O2 required) (EC 1.3.3.3), encoded by WP_064013583.1.
- 1.5 O2 + Protoporphyrinogen IX -> 3 H2O + Protoporphyrin in the cytosol. Protoporphyrinogen oxidase (aerobic) (EC 1.3.3.4), encoded by WP_064015769.1.
- Fe2+ + Protoporphyrin -> 2 H+ + Protoheme in the cytosol. Ferrochelatase (EC 4.99.1.1), no gene assigned.
- L-Glutamate 1-semialdehyde <-> 5-Amino-4-oxopentanoate in the cytosol. Glutamate-1-semialdehyde aminotransferase (EC 5.4.3.8), encoded by WP_064014129.1.
- 2 5-Amino-4-oxopentanoate -> H+ + 2 H2O + Porphobilinogen in the cytosol. Porphobilinogen synthase (EC 4.2.1.24), encoded by WP_064014461.1.
- H2O + 4 Porphobilinogen -> Hydroxymethylbilane + 4 Ammonium in the cytosol. Hydroxymethylbilane synthase (EC 4.3.1.8), encoded by WP_064015540.1.
- Hydroxymethylbilane -> H2O + Uroporphyrinogen III in the cytosol. Uroporphyrinogen-III synthase (EC 4.2.1.75), encoded by WP_064013638.1 or WP_082869658.1.
- 2 S-Adenosyl-L-methionine + Uroporphyrinogen III -> 2 S-Adenosyl-L-homocysteine + Dihydrosirohydrochlorin + H+ in the cytosol. Uroporphyrinogen methyltransferase (EC 2.1.1.107), encoded by WP_064013638.1 or WP_082869595.1.
- Dihydrosirohydrochlorin + NAD+ -> H+ + NADH + Sirohydrochlorin in the cytosol. Sirohydrochlorin dehydrogenase (NAD) (EC 1.3.1.76), encoded by WP_082869595.1.
- Fe2+ + Sirohydrochlorin -> 3 H+ + Siroheme in the cytosol. Sirohydrochlorin ferrochelatase (EC 4.99.1.4), encoded by WP_082869595.1.
- 4 H+ + Uroporphyrinogen III -> 4 CO2 + Coproporphyrinogen III in the cytosol. Uroporphyrinogen decarboxylase (uroporphyrinogen III) (EC 4.1.1.37), no gene assigned.
- L-Glutamyl-tRNA(Glu) + H+ + NADPH -> L-Glutamate 1-semialdehyde + NADP+ + TRNA (Glu) in the cytosol. Glutamyl-tRNA reductase (EC 1.2.1.70), encoded by WP_064013697.1.
- ATP + L-Glutamate + TRNA (Glu) -> AMP + L-Glutamyl-tRNA(Glu) + Diphosphate in the cytosol. Glutamyl-tRNA synthetase (EC 6.1.1.24), encoded by WP_064014064.1 or WP_064014811.1.

Genes: WP_064013972.1, WP_064015313.1, WP_064015326.1, WP_064015479.1, WP_064015158.1, WP_064013894.1, WP_064016013.1, WP_064015211.1, WP_064015691.1, WP_064015708.1, WP_064015383.1, WP_064015667.1, WP_064013583.1, WP_064016059.1, WP_064015796.1, WP_064014442.1, WP_064014896.1, WP_064015215.1, WP_064013741.1, WP_082869705.1, WP_064013664.1, WP_064014267.1, WP_064014927.1, WP_064013630.1, WP_064015983.1, WP_064014255.1, WP_064014311.1, WP_082869701.1, WP_064014643.1, WP_064015638.1, WP_064015320.1, WP_064014190.1, WP_064015695.1, WP_064014129.1, WP_064014422.1, WP_064014932.1, WP_064013697.1, WP_064014064.1, WP_064014811.1, WP_064013744.1, WP_082869745.1, WP_064016027.1, WP_064015009.1, WP_064013880.1, WP_064015540.1, WP_064013547.1, WP_064013868.1, WP_064015483.1, WP_064015117.1, WP_082869712.1, WP_064014235.1, WP_064013641.1, WP_064013886.1, WP_082869825.1, WP_064014227.1, WP_064014474.1, WP_064014476.1, WP_064015280.1, WP_064016007.1, WP_064015414.1, WP_064014613.1, WP_064015575.1, WP_064014024.1, WP_064013962.1, WP_064015407.1, WP_064014461.1, WP_082869588.1, WP_064015769.1, WP_064015276.1, WP_064014471.1, WP_082869595.1, WP_064014913.1, WP_064015556.1, WP_064013638.1, WP_082869658.1